Pathway: Phenylalanine metabolism - Roseobacter fucihabitans
KEGG pathway rfu00360
Organism: Roseobacter fucihabitans (Prokaryotes > Bacteria > Alphaproteobacteria > Roseobacter)
Genes are placed on KEGG's reference pathway by orthology. The organism may not use every step.
Class: Metabolism > Amino acid metabolism

Reactions:
* Phenylacetic acid => Phenylacetyl-CoA. ATP + Phenylacetic acid + CoA <=> AMP + Diphosphate + Phenylacetyl-CoA (R02539, EC 6.2.1.30). Catalysed by phenylacetate-CoA ligase: paaK (ROLI_039130).
* Phenylacetyl-CoA => 2-(1,2-Epoxy-1,2-dihydrophenyl)acetyl-CoA. Phenylacetyl-CoA + Oxygen + NADPH + H+ <=> 2-(1,2-Epoxy-1,2-dihydrophenyl)acetyl-CoA + H2O + NADP+ (R09838, EC 1.14.13.149). Catalysed by ring-1,2-phenylacetyl-CoA epoxidase subunit PaaA: paaA_1 (ROLI_039060); ring-1,2-phenylacetyl-CoA epoxidase subunit PaaB: paaB (ROLI_039070); ring-1,2-phenylacetyl-CoA epoxidase subunit PaaC: paaC (ROLI_039080).
* Phenylacetyl-CoA => Phenylacetic acid. Phenylacetyl-CoA + H2O <=> Phenylacetic acid + CoA (R09840, EC 3.1.2.-). Catalysed by acyl-CoA thioesterase: paaI (ROLI_039140).
* Phenethylamine <=> Phenylacetaldehyde. Phenethylamine + Oxygen + H2O <=> Phenylacetaldehyde + Ammonia + Hydrogen peroxide (R02613, EC 1.4.3.4). Catalysed by monoamine oxidase: ROLI_013720, ROLI_013790.
